Thiamine diphosphate biosynthesis in Fluviispira sanaruensis

Class: Cofactor biosynthesis. Proteins placed by automatic annotation (unreviewed entries).

Member: phosphomethylpyrimidine synthase (EC 4.1.99.17). Genes: thiC (JCM31447_28210, A0A4V0P2T6)
  5-amino-1-(5-phospho-beta-D-ribosyl)imidazole + S-adenosyl-L-methionine = 4-amino-2-methyl-5-(phosphooxymethyl)pyrimidine + CO + 5'-deoxyadenosine + formate + L-methionine + 3 H(+) [RHEA:24840]
Member: thiazole synthase (EC 2.8.1.10). Genes: thiG (JCM31447_28240, A0A4P2VPY4)
  [ThiS sulfur-carrier protein]-C-terminal-Gly-aminoethanethioate + 2-iminoacetate + 1-deoxy-D-xylulose 5-phosphate = [ThiS sulfur-carrier protein]-C-terminal Gly-Gly + 2-[(2R,5Z)-2-carboxy-4-methylthiazol-5(2H)-ylidene]ethyl phosphate + 2 H2O + H(+) [RHEA:26297]
Other members. Genes: JCM31447_28200 (A0A4P2VLX6)
